MapMan bin: Protein modification > glycosylation > N-linked glycosylation > complex N-glycan maturation > class-I glucosidase I
Species: Aegilops tauschii
Database: MapMan bin assignment (PLAZA 5.0)
Identifier: 18.1.1.6.1
Parent bin: Protein modification > glycosylation > N-linked glycosylation > complex N-glycan maturation

Genes assigned to this bin (1):
- AET3Gv20955400
